Predicted complex PRAMEF10-PRAMEF17
Organism: Homo sapiens
Complex Portal accession: CPX-18236

Components:
- PRAMEF10 (PRAME family member 10, UniProt O60809)
- PRAMEF17 (PRAME family member 17, UniProt Q5VTA0)

hu.MAP: huMAP3_04221.1
Evidence: machine learning method evidence used in automatic assertion (ECO:0008004)